A KEGG organism pathway
Organism: Shewanella sp. FDAARGOS_354 (Prokaryotes > Bacteria > other Gammaproteobacteria > Shewanella)
Genes are placed on KEGG's reference pathway by orthology. The organism may not use every step.

Reaction sequence 1
(1) Acetyl-CoA + Oxaloacetate <=> Citrate. Citrate + CoA <=> Acetyl-CoA + H2O + Oxaloacetate (R00351, EC 2.3.3.1, 2.3.3.5). Catalysed by citrate synthase: gltA (CEQ32_06645); 2-methylcitrate synthase: CEQ32_14305.
(2) Citrate <=> cis-Aconitate. Citrate <=> cis-Aconitate + H2O (R01325, EC 4.2.1.3). Catalysed by aconitate hydratase 2 / 2-methylisocitrate dehydratase: acnB (CEQ32_13930).
(3) cis-Aconitate <=> Isocitrate. Isocitrate <=> cis-Aconitate + H2O (R01900, EC 4.2.1.3). Catalysed by aconitate hydratase 2 / 2-methylisocitrate dehydratase: acnB.
(4) Isocitrate => Glyoxylate. Isocitrate <=> Succinate + Glyoxylate (R00479, EC 4.1.3.1). Catalysed by isocitrate/methylisocitrate lyase: CEQ32_08710.
(5) Acetyl-CoA + Glyoxylate <=> (S)-Malate. (S)-Malate + CoA <=> Acetyl-CoA + H2O + Glyoxylate (R00472, EC 2.3.3.9). Catalysed by malate synthase: CEQ32_08715.
(6) (S)-Malate <=> Oxaloacetate. (S)-Malate + NAD+ <=> Oxaloacetate + NADH + H+ (R00342, EC 1.1.1.37). Catalysed by malate dehydrogenase: CEQ32_12570.

Reaction sequence 2 (genes listed for only part of it)
(1) D-Ribulose 1,5-bisphosphate => 2-Phosphoglycolate + 3-Phospho-D-glycerate. Reaction R03140. No gene is listed for this step.
(2) 2-Phosphoglycolate => Glycolate. 2-Phosphoglycolate + H2O <=> Glycolate + Orthophosphate (R01334, EC 3.1.3.18). Catalysed by phosphoglycolate phosphatase: CEQ32_02525, CEQ32_17580.
(3) Glycolate + Oxygen <=> Glyoxylate + Hydrogen peroxide. Reaction R00475. No gene is listed for this step.
(4) Hydrogen peroxide => Oxygen. 2 Hydrogen peroxide <=> Oxygen + 2 H2O (R00009, EC 1.11.1.6). Catalysed by catalase: CEQ32_21000.
(5) From the product of step 3: Glyoxylate + L-Glutamate => 2-Oxoglutarate + Glycine. Glycine + 2-Oxoglutarate <=> Glyoxylate + L-Glutamate (R00372, EC 2.6.1.44). Catalysed by alanine-glyoxylate transaminase / serine-glyoxylate transaminase / serine-pyruvate transaminase: CEQ32_18240.
Alternative to step 5: Glyoxylate => Glycine. L-Alanine + Glyoxylate <=> Pyruvate + Glycine (R00369, EC 2.6.1.44). Catalysed by alanine-glyoxylate transaminase / serine-glyoxylate transaminase / serine-pyruvate transaminase: CEQ32_18240.
(6) Glycine => L-Serine. 5,10-Methylenetetrahydrofolate + Glycine + H2O <=> Tetrahydrofolate + L-Serine (R00945, EC 2.1.2.1). Catalysed by glycine hydroxymethyltransferase: glyA (CEQ32_21760).
(7) L-Serine + Glyoxylate <=> Hydroxypyruvate + Glycine (R00588, EC 2.6.1.45). Catalysed by alanine-glyoxylate transaminase / serine-glyoxylate transaminase / serine-pyruvate transaminase: CEQ32_18240.
(8) Hydroxypyruvate => D-Glycerate. D-Glycerate + NAD+ <=> Hydroxypyruvate + NADH + H+ (R01388, EC 1.1.1.29). Catalysed by glycerate dehydrogenase: CEQ32_21140.
(9) D-Glycerate => 3-Phospho-D-glycerate. Reaction R01514. No gene is listed for this step.
(10) From the product of step 7: Glycine => Ammonia. Glycine + Tetrahydrofolate + NAD+ <=> 5,10-Methylenetetrahydrofolate + Ammonia + CO2 + NADH + H+ (R01221, EC 1.4.1.27). Catalysed by glycine cleavage system P protein (glycine dehydrogenase): CEQ32_12515; dihydrolipoyl dehydrogenase: lpdA (CEQ32_13970); glycine cleavage system T protein (aminomethyltransferase): gcvT (CEQ32_12525); glycine cleavage system H protein: gcvH (CEQ32_12520).

Further reactions
Acetyl-CoA => Acetoacetyl-CoA. 2 Acetyl-CoA <=> CoA + Acetoacetyl-CoA (R00238, EC 2.3.1.9). Catalysed by acetyl-CoA C-acetyltransferase: CEQ32_07820.
Acetoacetyl-CoA => (R)-3-Hydroxybutanoyl-CoA. (R)-3-Hydroxybutanoyl-CoA + NADP+ <=> Acetoacetyl-CoA + NADPH + H+ (R01977, EC 1.1.1.36). Catalysed by acetoacetyl-CoA reductase: CEQ32_00070, CEQ32_00510.
Formate <=> CO2. Formate + NAD+ <=> H+ + CO2 + NADH (R00519, EC 1.17.1.9). Catalysed by formate dehydrogenase major subunit: CEQ32_11555, CEQ32_14740, CEQ32_14760; formate dehydrogenase iron-sulfur subunit: CEQ32_14745, CEQ32_14765; formate dehydrogenase subunit gamma: CEQ32_14460, CEQ32_14750, CEQ32_14770, CEQ32_19970.
Glycolate <=> Glyoxylate. Glycolate + NAD+ <=> Glyoxylate + NADH + H+ (R00717, EC 1.1.1.29). Catalysed by glycerate dehydrogenase: CEQ32_21140.
L-Glutamate => L-Glutamine. ATP + L-Glutamate + Ammonia <=> ADP + Orthophosphate + L-Glutamine (R00253, EC 6.3.1.2). Catalysed by glutamine synthetase: CEQ32_09595, glnA (CEQ32_17945).
D-Glycerate <=> 2-Hydroxy-3-oxopropanoate. D-Glycerate + NAD+ <=> 2-Hydroxy-3-oxopropanoate + NADH + H+ (R01745, EC 1.1.1.60). Catalysed by 2-hydroxy-3-oxopropionate reductase: CEQ32_02585.
D-Glycerate <=> 2-Hydroxy-3-oxopropanoate. D-Glycerate + NADP+ <=> 2-Hydroxy-3-oxopropanoate + NADPH + H+ (R01747, EC 1.1.1.60). Catalysed by 2-hydroxy-3-oxopropionate reductase: CEQ32_02585.
D-Glycerate => 2-Phospho-D-glycerate. D-Glycerate + ATP <=> 2-Phospho-D-glycerate + ADP (R08572, EC 2.7.1.165). Catalysed by glycerate 2-kinase: CEQ32_07420.
Acetate => Acetyl-CoA. ATP + Acetate + CoA <=> AMP + Diphosphate + Acetyl-CoA (R00235, EC 6.2.1.1). Catalysed by acetyl-CoA synthetase: acs (CEQ32_02760).
4-Hydroxy-2-oxoglutarate <=> Pyruvate + Glyoxylate (R00470, EC 4.1.3.42). Catalysed by 2-dehydro-3-deoxyphosphogluconate aldolase / (4S)-4-hydroxy-2-oxoglutarate aldolase: CEQ32_05245.
N-Formylderivatives => Formate. 10-Formyltetrahydrofolate + H2O <=> Formate + Tetrahydrofolate (R00944, EC 3.5.1.10). Catalysed by formyltetrahydrofolate deformylase: purU (CEQ32_08065).

Compounds on the reference map, across all species
Oxygen; CO2; Ammonia; Pyruvate; Acetyl-CoA; L-Glutamate; 2-Oxoglutarate; Hydrogen peroxide; Acetate; Oxaloacetate; Glycine; Succinate; Glyoxylate; L-Aspartate; Formate; L-Glutamine; L-Serine; Succinyl-CoA; Propanoyl-CoA; Glycerone phosphate; Butanoyl-CoA; (S)-Malate; Citrate; Glycolate; Hydroxypyruvate; 3-Phospho-D-glycerate; Oxalate; D-Glycerate; Glycolaldehyde; Isocitrate; Oxalyl-CoA; Acetoacetyl-CoA; cis-Aconitate; meso-Tartaric acid; 2-Phospho-D-glycerate; (S)-Methylmalonyl-CoA; Formyl-CoA; Crotonoyl-CoA; Pentanoyl-CoA; (R,R)-Tartaric acid; Dihydroxyfumarate; 2-Phosphoglycolate; 4-Hydroxy-2-oxoglutarate; 2-Hydroxy-3-oxopropanoate; D-Ribulose 1,5-bisphosphate; (R)-Methylmalonyl-CoA; Ethylene glycol; Mesaconate; 3-Ethylmalate; 3-Oxalomalate; 3-Propylmalate; Formyl phosphate; 2-Hydroxy-3-oxoadipate; 2-Hydroxy-3-oxosuccinate; trans-2,3-Epoxysuccinate; (R)-3-Hydroxybutanoyl-CoA; L-threo-3-Methylaspartate; L-Malyl-CoA; Iminoaspartate; L-erythro-3-Methylmalyl-CoA; 2-Methylfumaryl-CoA; N-Formylderivatives; (2S)-Ethylmalonyl-CoA; (2S)-Methylsuccinyl-CoA; D-erythro-3-Hydroxyaspartate; (2R)-Ethylmalonyl-CoA; D-Ribulose 1-phosphate

The pathway described above: Glyoxylate and dicarboxylate metabolism - Shewanella sp. FDAARGOS_354
KEGG pathway shf00630
Class: Metabolism > Carbohydrate metabolism

Modules complete in this genome
Glyoxylate cycle (M00012)
Glycine cleavage system (M00621)

Related pathways
Glycolysis / Gluconeogenesis; Citrate cycle (TCA cycle); Pentose phosphate pathway; Ascorbate and aldarate metabolism; Fatty acid degradation; Purine metabolism; Alanine, aspartate and glutamate metabolism; Glycine, serine and threonine metabolism; Cysteine and methionine metabolism; Pyruvate metabolism; Carbon fixation by Calvin cycle; Vitamin B6 metabolism; Nitrogen metabolism
